Pathway: Terpenoid backbone biosynthesis - Flavobacterium plurextorum
KEGG pathway fplu00900
Organism: Flavobacterium plurextorum (Prokaryotes > Bacteria > Bacteroidota > Flavobacterium)
Projected from a reference pathway through KEGG orthologs, so not all of it need apply to this organism.
Class: Metabolism > Metabolism of terpenoids and polyketides

Terpenoids, also known as isoprenoids, are a large class of natural products consisting of isoprene (C5) units. There are two biosynthetic pathways, the mevalonate pathway and the non-mevalonate pathway or the MEP/DOXP pathway, for the terpenoid building blocks: isopentenyl diphosphate (IPP) and dimethylallyl diphosphate (DMAPP). The action of prenyltransferases then generates higher-order building blocks: geranyl diphosphate (GPP), farsenyl diphosphate (FPP), and geranylgeranyl diphosphate (GGPP), which are the precursors of monoterpenoids (C10), sesquiterpenoids (C15), and diterpenoids (C20), respectively. Condensation of these building blocks gives rise to the precursors of sterols (C30) and carotenoids (C40). The MEP/DOXP pathway is absent in higher animals and fungi, but in green plants the MEP/DOXP and mevalonate pathways co-exist in separate cellular compartments. The MEP/DOXP pathway, operating in the plastids, is responsible for the formation of essential oil monoterpenes and linalyl acetate, some sesquiterpenes, diterpenes, and carotenoids and phytol. The mevalonate pathway, operating in the cytosol, gives rise to triterpenes, sterols, and most sesquiterpenes.

C10-C20 isoprenoid biosynthesis, bacteria (module M00364, complete in this genome)
1) Dimethylallyl diphosphate + Isopentenyl diphosphate => Geranyl diphosphate. Dimethylallyl diphosphate + Isopentenyl diphosphate <=> Diphosphate + Geranyl diphosphate (R01658, EC 2.5.1.1). Catalysed by geranylgeranyl diphosphate synthase, type II: NLG42_05940.
2) Geranyl diphosphate + Isopentenyl diphosphate => trans,trans-Farnesyl diphosphate. Geranyl diphosphate + Isopentenyl diphosphate <=> Diphosphate + trans,trans-Farnesyl diphosphate (R02003, EC 2.5.1.10). Catalysed by geranylgeranyl diphosphate synthase, type II: NLG42_05940.
3) trans,trans-Farnesyl diphosphate + Isopentenyl diphosphate => Geranylgeranyl diphosphate. trans,trans-Farnesyl diphosphate + Isopentenyl diphosphate <=> Diphosphate + Geranylgeranyl diphosphate (R02061, EC 2.5.1.29). Catalysed by geranylgeranyl diphosphate synthase, type II: NLG42_05940.

C5 isoprenoid biosynthesis, mevalonate pathway (module M00095, partly present)
1) Acetyl-CoA <=> Acetoacetyl-CoA. 2 Acetyl-CoA <=> CoA + Acetoacetyl-CoA (R00238, EC 2.3.1.9). Catalysed by acetyl-CoA C-acetyltransferase: NLG42_21860, NLG42_22145.
2) Acetoacetyl-CoA + Acetyl-CoA => (S)-3-Hydroxy-3-methylglutaryl-CoA. (S)-3-Hydroxy-3-methylglutaryl-CoA + CoA <=> Acetyl-CoA + H2O + Acetoacetyl-CoA (R01978, EC 2.3.3.10). Catalysed by hydroxymethylglutaryl-CoA synthase: NLG42_03320.
3) (S)-3-Hydroxy-3-methylglutaryl-CoA => (R)-Mevalonate. Reaction R02082. No gene is listed for this step.
4) (R)-Mevalonate => (R)-5-Phosphomevalonate. ATP + (R)-Mevalonate <=> ADP + (R)-5-Phosphomevalonate (R02245, EC 2.7.1.36). Catalysed by mevalonate kinase: NLG42_06635.
5) (R)-5-Phosphomevalonate => (R)-5-Diphosphomevalonate. Reaction R03245. No gene is listed for this step.
6) (R)-5-Diphosphomevalonate => Isopentenyl diphosphate. ATP + (R)-5-Diphosphomevalonate <=> ADP + Orthophosphate + Isopentenyl diphosphate + CO2 (R01121, EC 4.1.1.33). Catalysed by diphosphomevalonate decarboxylase: NLG42_06650.
7) Isopentenyl diphosphate <=> Dimethylallyl diphosphate (R01123, EC 5.3.3.2). Catalysed by isopentenyl-diphosphate Delta-isomerase: idi (NLG42_01330).

Further reactions
(S)-3-Hydroxy-3-methylglutaryl-CoA <=> (R)-Mevalonate. (R)-Mevalonate + CoA + 2 NAD+ <=> (S)-3-Hydroxy-3-methylglutaryl-CoA + 2 NADH + 2 H+ (R02081, EC 1.1.1.88). Catalysed by hydroxymethylglutaryl-CoA reductase: NLG42_06805.
D-Glyceraldehyde 3-phosphate + Pyruvate <=> 1-Deoxy-D-xylulose 5-phosphate. Pyruvate + D-Glyceraldehyde 3-phosphate <=> 1-Deoxy-D-xylulose 5-phosphate + CO2 (R05636, EC 2.2.1.7). Catalysed by 1-deoxy-D-xylulose-5-phosphate synthase: NLG42_07350.
trans,trans-Farnesyl diphosphate => di-trans,poly-cis-Undecaprenyl diphosphate. trans,trans-Farnesyl diphosphate + 8 Isopentenyl diphosphate <=> di-trans,poly-cis-Undecaprenyl diphosphate + 8 Diphosphate (R06447, EC 2.5.1.31). Catalysed by undecaprenyl diphosphate synthase: NLG42_08180.
trans,trans-Farnesyl diphosphate => all-trans-Octaprenyl diphosphate. trans,trans-Farnesyl diphosphate + 5 Isopentenyl diphosphate <=> all-trans-Octaprenyl diphosphate + 5 Diphosphate (R09248, EC 2.5.1.90). Catalysed by octaprenyl-diphosphate synthase: NLG42_08685.

Modules complete in this genome
C10-C20 isoprenoid biosynthesis, bacteria (M00364)
